Protein pupylation in Streptomyces fagopyri

Class: Protein modification. Proteins placed by automatic annotation (unreviewed entries).

Other members. Genes: pafA (GFH48_32180, A0A5Q0LJV2)
